# Protein modification > phosphorylation > TKL protein kinase superfamily > receptor-like protein kinase (RLCK-V)

Organism: Arabidopsis thaliana
Source: MapMan bin assignment (PLAZA 5.0)

Genes assigned to this bin (11):
AT1G01540, AT1G09440, AT1G56720, AT2G30940, AT2G42960, AT3G59110, AT4G01330, AT4G02630, AT4G34500, AT5G18500, GPK1

Identifier: 18.4.1.35
Parent bin: Protein modification > phosphorylation > TKL protein kinase superfamily
